# ABC transporters - Rhizorhabdus dicambivorans
KEGG pathway rdi02010
Organism: Rhizorhabdus dicambivorans (Prokaryotes > Bacteria > Alphaproteobacteria > Rhizorhabdus)
Genes are placed on KEGG's reference pathway by orthology. The organism may not use every step.
Class: Environmental Information Processing > Membrane transport

The ATP-binding cassette (ABC) transporters form one of the largest known protein families, and are widespread in bacteria, archaea, and eukaryotes. They couple ATP hydrolysis to active transport of a wide variety of substrates such as ions, sugars, lipids, sterols, peptides, proteins, and drugs. The structure of a prokaryotic ABC transporter usually consists of three components; typically two integral membrane proteins each having six transmembrane segments, two peripheral proteins that bind and hydrolyze ATP, and a periplasmic (or lipoprotein) substrate-binding protein. Many of the genes for the three components form operons as in fact observed in many bacterial and archaeal genomes. On the other hand, in a typical eukaryotic ABC transporter, the membrane spanning protein and the ATP-binding protein are fused, forming a multi-domain protein with the membrane-spanning domain (MSD) and the nucleotide-binding domain (NBD).

Interactions and regulation (reference wiring, genes placed by orthology)
  Orthophosphate is linked to the complex of CMV14_14925 [pstB] + pstA + pstC + pstS (relation type not given).
  Nitrate/Nitrite/Cyanate is linked to the complex of CMV14_09535 [nrtC] + ntrB + CMV14_09545 [nrtA] (relation type not given).
  Capsular polysaccharide is linked to CMV14_04605 [kpsT] (relation type not given).
  Molybdate is linked to the complex of CMV14_18545 [modC] + modB + modA (relation type not given).
  Lipoprotein is linked to the complex of CMV14_05325 [lolD]/CMV14_21975 [lolD] + CMV14_05330 [lolC_E_F]/CMV14_21970 [lolC_E_F] (relation type not given).
  Lipopolysaccharide is linked to the complex of lptB + lptG + lptF (relation type not given).
  Heme is linked to the complex of ccmA + CMV14_07620 [ccmB] + CMV14_20950 [ccmC] (relation type not given).
  Oligopeptide is linked to the complex of CMV14_23155 [oppF] + CMV14_23150 [oppC] + CMV14_23145 [oppB] + CMV14_23230 [oppA] (relation type not given).
  Phospholipid is linked to the complex of CMV14_01520 [mlaF]/CMV14_11090 [mlaF]/CMV14_24595 [mlaF] + CMV14_01515 [mlaE]/CMV14_11085 [mlaE]/CMV14_24590 [mlaE] + CMV14_13535 [mlaC] + mlaD group (mlaD, CMV14_01525 [mlaD], CMV14_24575 [mlaD], CMV14_24600 [mlaD]) (relation type not given).

Genes
  CMV14_09545: bicarbonate-binding protein [K15576]
  ntrB (CMV14_09540): nitrate ABC transporter, permease protein [K15577]
  CMV14_09535: nitrate ABC transporter ATP-binding protein [K15578; EC 7.3.2.4]
  modA (CMV14_18535): molybdate ABC transporter substrate-binding protein [K02020]
  modB (CMV14_18540): molybdate ABC transporter permease subunit [K02018]
  CMV14_18545: ABC transporter [K02017; EC 7.3.2.5]
  CMV14_13535: toluene tolerance protein [K07323]
  CMV14_01525: MCE family protein [K02067]
  mlaD (CMV14_03340): outer membrane lipid asymmetry maintenance protein MlaD [K02067]
  CMV14_24575: MCE family protein [K02067]
  CMV14_24600: MCE family protein [K02067]
  CMV14_01515: ABC transporter permease [K02066]
  CMV14_11085: ABC transporter permease [K02066]
  CMV14_24590: ABC transporter permease [K02066]
  CMV14_01520: ABC transporter ATP-binding protein [K02065]
  CMV14_11090: ABC transporter ATP-binding protein [K02065]
  CMV14_24595: ABC transporter ATP-binding protein [K02065]
  pstS (CMV14_14940): phosphate ABC transporter substrate-binding protein PstS [K02040]
  pstC (CMV14_14935): phosphate ABC transporter permease subunit PstC [K02037]
  pstA (CMV14_14930): phosphate ABC transporter, permease protein PstA [K02038]
  CMV14_14925: phosphate ABC transporter ATP-binding protein [K02036; EC 7.3.2.1]
  CMV14_23230: peptide ABC transporter substrate-binding protein [K15580]
  CMV14_23145: ABC transporter permease [K15581]
  CMV14_23150: peptide ABC transporter permease [K15582]
  CMV14_23155: ABC transporter ATP-binding protein [K10823, K15583]
  CMV14_04605: ABC transporter ATP-binding protein [K09689; EC 7.6.2.12]
  CMV14_05330: ABC transporter permease [K09808]
  CMV14_21970: lipoprotein-releasing system transmembrane subunit, LolC/LolE family [K09808]
  CMV14_05325: ABC transporter ATP-binding protein [K09810; EC 7.6.2.-]
  CMV14_21975: ABC transporter ATP-binding protein [K09810; EC 7.6.2.-]
  CMV14_20950: heme ABC transporter permease [K02195]
  CMV14_07620: heme ABC transporter permease CcmB [K02194]
  ccmA (CMV14_07625): heme ABC exporter ATP-binding protein CcmA [K02193; EC 7.6.2.5]
  lptF (CMV14_21395): LPS export ABC transporter permease LptF [K07091]
  lptG (CMV14_21390): LPS export ABC transporter permease LptG [K11720]
  lptB (CMV14_02365): LPS export ABC transporter ATP-binding protein [K06861; EC 7.5.2.5]
  lptB (CMV14_18225): LPS export ABC transporter ATP-binding protein [K06861; EC 7.5.2.5]
  CMV14_00850: cell division protein [K09811]
  ftsE (CMV14_00845): cell division ATP-binding protein FtsE [K09812]
  CMV14_04925: ABC transporter ATP-binding protein/permease [K24821]
  CMV14_06265: type I secretion system permease/ATPase [K12536]

Compounds on the reference map, across all species
Orthophosphate; L-Glutamate; D-Glucose; Heme; Manganese; Glycine; Zinc cation; L-Alanine; L-Lysine; L-Aspartate; Glutathione; Sulfate; L-Arginine; L-Glutamine; L-Serine; Copper; L-Ornithine; L-Phenylalanine; Urea; Nitrite; Sucrose; sn-Glycerol 3-phosphate; D-Fructose; Oligopeptide; Dipeptide; Choline; Glycerol; Biotin; D-Ribose; L-Leucine; Putrescine; L-Histidine; myo-Inositol; N-Acetyl-D-glucosamine; L-Proline; L-Amino acid; D-Mannose; Cobalt ion; D-Xylose; L-Valine; Cellobiose; L-Threonine; Maltose; Adenosine; Lactose; Nitrate; Taurine; Riboflavin; L-Arabinose; HCO3-; Nickel; Inosine; Uridine; Spermidine; Thiosulfate; Deoxyguanosine; D-Galacturonate; Lipopolysaccharide; Thiamine; Xylitol; Guanosine; Mannitol; L-Isoleucine; 5-Aminolevulinate; Pectate; Cytidine; Carnitine; L-Cystine; Raffinose; Erythritol; Deoxyuridine; Deoxyadenosine; Betaine; D-Sorbitol; D-Methionine; Phospholipid; Deoxycytidine; Choline sulfate; Cyclomaltodextrin; alpha,alpha-Trehalose; Orthophosphoric monoester; Hydroxyproline; Inositol 1-phosphate; 4-Trimethylammoniobutanoate; 4-Amino-5-hydroxymethyl-2-methylpyrimidine; Sodium cation; Cyanate; D-Allose; Phthalate; Xylobiose; Bacitracin; Chitobiose; Nopaline; D-Rhamnose; Xanthosine; Lipoprotein; Maltotriose; Maltodextrin; Oleandomycin; Isomaltotriose; Digalacturonate; 2-Aminoethylphosphonate; Galactose oligosaccharide; Methyl beta-D-galactoside; (E)-4-(Trimethylammonio)but-2-enoate; Octopine; Ciprofloxacin; Melibiose; Deoxyinosine; Vitamin B12; Fe(III)hydroxamate; Fe(III)dicitrate; Fe-enterobactin; Molybdate; Norfloxacin; Capsular polysaccharide; Lipo-oligosaccharide; Teichoic acid; Hemine; Sparfloxacin; Moxifloxacin; Polymyxin B; Colistin sulfate; Fe2+; Fe3+; Alkanesulfonate; Coelichelin; AI-2; Mannopine; Nickel(2+); N-Formyl-4-amino-5-aminomethyl-2-methylpyrimidine; alpha-1,5-L-Arabinobiose; alpha-1,5-L-Arabinotriose; alpha-1,5-L-Arabinotetraose; Aldotetraouronic acid; Tungstate; D-Galactofuranose; S-Methyl-L-cysteine; Maltotetraose
